# RNA processing > RNA modification > thiolation > CTU1-URM1 pathway > CTU1-CTU2 tRNA thiouridylase complex

Organism: Brassica napus
Source: MapMan bin assignment (PLAZA 5.0)

RNA processing > RNA modification > thiolation > CTU1-URM1 pathway > CTU1-CTU2 tRNA thiouridylase complex > component CTU1 (4):
A05p04470, A07p41740, C04p05180, C06p50120

RNA processing > RNA modification > thiolation > CTU1-URM1 pathway > CTU1-CTU2 tRNA thiouridylase complex > component CTU2 (3):
- A01p02040
- C01p02220
- C07p62070

Identifier: 16.5.5.1.4
Parent bin: RNA processing > RNA modification > thiolation > CTU1-URM1 pathway
Child terms with annotated genes: RNA processing > RNA modification > thiolation > CTU1-URM1 pathway > CTU1-CTU2 tRNA thiouridylase complex > component CTU1 (4); RNA processing > RNA modification > thiolation > CTU1-URM1 pathway > CTU1-CTU2 tRNA thiouridylase complex > component CTU2 (3)
